C5-Branched dibasic acid metabolism - Leuconostoc pseudomesenteroides
KEGG pathway lpse00660
Organism: Leuconostoc pseudomesenteroides (Prokaryotes > Bacteria > Bacilli > Leuconostoc)
Genes are placed on KEGG's reference pathway by orthology. The organism may not use every step.
Class: Metabolism > Carbohydrate metabolism

Isoleucine biosynthesis, pyruvate => 2-oxobutanoate (module M00535, partly present):
1) Pyruvate => (R)-2-Methylmalate. Reaction R07399. No gene is listed for this step.
2) (R)-2-Methylmalate <=> 2-Methylmaleate. (R)-2-Methylmalate <=> 2-Methylmaleate + H2O (R03896, EC 4.2.1.35). Catalysed by 3-isopropylmalate/(R)-2-methylmalate dehydratase large subunit: leuC (FGL85_05040); 3-isopropylmalate/(R)-2-methylmalate dehydratase small subunit: leuD (FGL85_05045).
3) 2-Methylmaleate <=> D-erythro-3-Methylmalate. 2-Methylmaleate + H2O <=> D-erythro-3-Methylmalate (R03898, EC 4.2.1.35). Catalysed by 3-isopropylmalate/(R)-2-methylmalate dehydratase large subunit: leuC; 3-isopropylmalate/(R)-2-methylmalate dehydratase small subunit: leuD.
4) D-erythro-3-Methylmalate <=> 2-Oxobutanoate. 2-Oxobutanoate + CO2 + NADH + H+ <=> D-erythro-3-Methylmalate + NAD+ (R00994, EC 1.1.1.85). Catalysed by 3-isopropylmalate dehydrogenase: leuB (FGL85_05035).

Further reactions:
* Pyruvate => (S)-2-Acetolactate. (S)-2-Acetolactate + CO2 <=> 2 Pyruvate (R00226, EC 2.2.1.6). Catalysed by acetolactate synthase I/II/III large subunit: alsS (FGL85_05100).
* (S)-2-Acetolactate => (R)-Acetoin. (S)-2-Acetolactate <=> (R)-Acetoin + CO2 (R02948, EC 4.1.1.5). Catalysed by acetolactate decarboxylase: budA (FGL85_07280), budA (FGL85_05265).
